Integrin signaling - Puccinia graminis
KEGG pathway pgr04518
Organism: Puccinia graminis (Eukaryotes > Fungi > Basidiomycetes > Pucciniomycetes)
Projected from a reference pathway through KEGG orthologs, so not all of it need apply to this organism.

Genes
* PGTG_11441: hypothetical protein [K05760]
* PGTG_07957: Ras-like C3 botulinum toxin substrate 1 [K04392]
* PGTG_01413: CMGC/GSK protein kinase [K03083; EC 2.7.11.26]
* PGTG_03326: atypical/PIKK/FRAP protein kinase [K07203; EC 2.7.11.1]
